A KEGG organism pathway
Organism: Dermochelys coriacea (leatherback sea turtle) (Eukaryotes > Animals > Reptiles > Testudines)
Genes are placed on KEGG's reference pathway by orthology. The organism may not use every step.

[Interactions and regulation (reference wiring, genes placed by orthology)]
* RPTOR binds MTOR.
* MTOR binds MLST8.
* The complex of RPTOR + MTOR + MLST8 inhibits the complex of ULK2 + ATG13 by phosphorylation.
* The complex of RPTOR + MTOR + MLST8 activates IGBP1.
* IGBP1 activates PPP2CB/PPP2CA.
* PPP2CB/PPP2CA inhibits the complex of ULK2 + ATG13 by dephosphorylation.
* ULK2 activates ATG13.
* PIK3C3 activates 1-Phosphatidyl-D-myo-inositol by phosphorylation.
* ATG10 activates ATG12.
* ATG5 binds ATG12.
* ATG16L1 binds the complex of ATG12 + ATG5.
* The complex of ATG16L1 + ATG12 + ATG5 indirectly activates GABARAPL2/119841348 [GABARAP].
* The complex of ATG16L1 + ATG12 + ATG5 activates ATG3.
* ATG3 activates GABARAPL2/119841348 [GABARAP].
* ATG4D group (ATG4D, ATG4C, ATG4A, ATG4B) activates GABARAPL2/119841348 [GABARAP].
* ATG4D group inhibits the complex of GABARAPL2/119841348 [GABARAP] + Phosphatidylethanolamine.
* ATG7 activates ATG12 and GABARAPL2/119841348 [GABARAP].

[Genes]
* PIK3C3 (119855595): phosphatidylinositol 3-kinase catalytic subunit type 3 isoform X2 [K00914; EC 2.7.1.137]
* PPP2CB (119854335): serine/threonine-protein phosphatase 2A catalytic subunit beta isoform isoform X1 [K04382; EC 3.1.3.16]
* PPP2CA (122455348): serine/threonine-protein phosphatase 2A catalytic subunit alpha isoform [K04382; EC 3.1.3.16]
* MTOR (119845156): serine/threonine-protein kinase mTOR isoform X3 [K07203; EC 2.7.11.1]
* RPTOR (119842739): regulatory associated protein of mTOR [K07204]
* MLST8 (119862438): target of rapamycin complex subunit LST8 [K08266]
* ULK2 (119844755): serine/threonine-protein kinase ULK2 isoform X1 [K08269; EC 2.7.11.1]
* ATG13 (119857597): autophagy-related protein 13 [K08331]
* PIK3R4 (119850869): phosphoinositide 3-kinase regulatory subunit 4 isoform X2 [K08333; EC 2.7.11.1]
* BECN1 (119848867): beclin [K08334]
* ATG12 (119855746): ubiquitin-like protein ATG12 [K08336]
* ATG7 (119858368): ubiquitin-like modifier-activating enzyme ATG7 isoform X1 [K08337]
* ATG5 (119852501): autophagy-related protein 5 [K08339]
* GABARAPL2 (119841248): gamma-aminobutyric acid receptor-associated protein-like 2 isoform X1 [K08341]
* 119841348: gamma-aminobutyric acid receptor-associated protein-like 1 [K08341]
* ATG4D (119846069): cysteine protease ATG4D [K08342; EC 3.4.22.-]
* ATG4C (119860012): cysteine protease ATG4C isoform X1 [K08342; EC 3.4.22.-]
* ATG4A (119860922): LOW QUALITY PROTEIN: cysteine protease ATG4A [K08342; EC 3.4.22.-]
* ATG4B (119861724): cysteine protease ATG4B isoform X1 [K08342; EC 3.4.22.-]
* ATG3 (119849755): ubiquitin-like-conjugating enzyme ATG3 isoform X1 [K08343]
* IGBP1 (119861803): immunoglobulin-binding protein 1 [K17606]
* ATG10 (119855827): ubiquitin-like-conjugating enzyme ATG10 [K17888]
* ATG16L1 (119861141): autophagy-related protein 16-1 [K17890]
* ATG2B (119856645): autophagy-related protein 2 [K17906]
* ATG2A (119858847): autophagy-related protein 2 [K17906]
* ATG9A (119863608): autophagy-related protein 9 [K17907]
* WIPI1 (119842460): autophagy-related protein 18 [K17908]
* WIPI2 (119862358): autophagy-related protein 18 [K17908]

The pathway described above: Autophagy - other - Dermochelys coriacea (leatherback sea turtle)
KEGG pathway dcc04136
Class: Cellular Processes > Transport and catabolism
